MapMan bin: RNA biosynthesis > RNA polymerase II-dependent transcription > transcription co-activation > MEDIATOR complex > head module > component MED18
Species: Actinidia chinensis
Database: MapMan bin assignment (PLAZA 5.0)
Identifier: 15.3.4.4.1.5
Parent bin: RNA biosynthesis > RNA polymerase II-dependent transcription > transcription co-activation > MEDIATOR complex > head module

Genes assigned to this bin (1):
- Actinidia15288
